Organism: Teichococcus coralli. Proteins placed by automatic annotation (unreviewed entries).

Member: starch synthase (EC 2.4.1.21). Genes: glgA (E0493_06890, A0A845BI14)
  [(1->4)-alpha-D-glucosyl](n) + ADP-alpha-D-glucose = [(1->4)-alpha-D-glucosyl](n+1) + ADP + H(+) [RHEA:18189]
Other members. Genes: glgB (E0493_02255, A0A845B7X6)

Pathway: glycogen biosynthesis (glycan biosynthesis) in Teichococcus coralli.
